A KEGG organism pathway
Organism: Sturnira hondurensis (Eukaryotes > Animals > Mammals > Chiroptera)
Genes are placed on KEGG's reference pathway by orthology. The organism may not use every step.

Reaction sequence 1:
(1) D-Mannose => D-Mannose 6-phosphate. ATP + D-Mannose <=> ADP + D-Mannose 6-phosphate (R01326, EC 2.7.1.1). Catalysed by hexokinase: HK1 (118975417), HKDC1 (118975418), HK3 (118999734), HK2 (119000113).
(2) D-Mannose 6-phosphate <=> D-Mannose 1-phosphate (R01818, EC 5.4.2.8). Catalysed by phosphomannomutase: PMM2 (118975741), PMM1 (119002338).
(3) D-Mannose 1-phosphate => GDP-mannose. GTP + D-Mannose 1-phosphate <=> Diphosphate + GDP-mannose (R00885, EC 2.7.7.13). Catalysed by mannose-1-phosphate guanylyltransferase: GMPPB (118989475), GMPPA (118975260).

Reaction sequence 2:
(1) GDP-mannose => GDP-4-dehydro-6-deoxy-D-mannose. GDP-mannose <=> GDP-4-dehydro-6-deoxy-D-mannose + H2O (R00888, EC 4.2.1.47). Catalysed by GDPmannose 4,6-dehydratase: GMDS (119003489).
(2) GDP-4-dehydro-6-deoxy-D-mannose => GDP-L-fucose. GDP-L-fucose + NADP+ <=> GDP-4-dehydro-6-deoxy-D-mannose + NADPH + H+ (R05692, EC 1.1.1.271). Catalysed by GDP-L-fucose synthase: GFUS (118988860).

Further reactions:
D-Fructose 6-phosphate <=> D-Mannose 6-phosphate. D-Mannose 6-phosphate <=> D-Fructose 6-phosphate (R00772, EC 5.3.1.8). Catalysed by mannose-6-phosphate isomerase: MPI (118987747).
D-Fructose => D-Fructose 6-phosphate. ATP + D-Fructose <=> ADP + D-Fructose 6-phosphate (R00760, EC 2.7.1.1). Catalysed by hexokinase: HK1, HKDC1, HK3, HK2.
D-Fructose 6-phosphate => D-Fructose 1,6-bisphosphate. ATP + D-Fructose 6-phosphate <=> ADP + D-Fructose 1,6-bisphosphate (R00756, EC 2.7.1.11). Catalysed by 6-phosphofructokinase 1: PFKM (118997453), PFKL (119000270), PFKP (118977087).
D-Fructose 1,6-bisphosphate => D-Fructose 6-phosphate. D-Fructose 1,6-bisphosphate + H2O <=> D-Fructose 6-phosphate + Orthophosphate (R00762, EC 3.1.3.11). Catalysed by fructose-1,6-bisphosphatase I: FBP1 (118993717), FBP2 (118993719).
D-Fructose 1,6-bisphosphate <=> D-Glyceraldehyde 3-phosphate. D-Fructose 1,6-bisphosphate <=> Glycerone phosphate + D-Glyceraldehyde 3-phosphate (R01068, EC 4.1.2.13). Catalysed by fructose-bisphosphate aldolase, class I: ALDOA (119000428), ALDOB (118979778), ALDOC (119003636).
D-Glyceraldehyde 3-phosphate <=> Glycerone phosphate (R01015, EC 5.3.1.1). Catalysed by triosephosphate isomerase (TIM): TPI1 (119002212).
beta-D-Fructose 2,6-bisphosphate => D-Fructose 6-phosphate. beta-D-Fructose 2,6-bisphosphate + H2O <=> D-Fructose 6-phosphate + Orthophosphate (R00763, EC 3.1.3.46). Catalysed by 6-phosphofructo-2-kinase / fructose-2,6-biphosphatase 3: PFKFB3 (119000835); fructose-2,6-bisphosphatase: TIGAR (118999951); 6-phosphofructo-2-kinase / fructose-2,6-biphosphatase 1: PFKFB1 (118981789), 119001033; 6-phosphofructo-2-kinase / fructose-2,6-biphosphatase 2: PFKFB2 (119001717); 6-phosphofructo-2-kinase / fructose-2,6-biphosphatase 4: PFKFB4 (118989513).
D-Fructose => D-Fructose 1-phosphate. ATP + D-Fructose <=> ADP + D-Fructose 1-phosphate (R00866, EC 2.7.1.3). Catalysed by ketohexokinase: KHK (119001354).
D-Fructose 1-phosphate <=> Glycerone phosphate + D-Glyceraldehyde (R02568, EC 4.1.2.13). Catalysed by fructose-bisphosphate aldolase, class I: ALDOA, ALDOB, ALDOC.
D-Glyceraldehyde => D-Glyceraldehyde 3-phosphate. ATP + D-Glyceraldehyde <=> ADP + D-Glyceraldehyde 3-phosphate (R01059, EC 2.7.1.28). Catalysed by triose/dihydroxyacetone kinase / FAD-AMP lyase (cyclizing): TKFC (118996904).
beta-D-Fructose 2,6-bisphosphate => beta-D-Fructose 6-phosphate. beta-D-Fructose 2,6-bisphosphate + H2O <=> beta-D-Fructose 6-phosphate + Orthophosphate (R02731, EC 3.1.3.46). Catalysed by 6-phosphofructo-2-kinase / fructose-2,6-biphosphatase 3: PFKFB3; fructose-2,6-bisphosphatase: TIGAR.
D-Sorbitol <=> D-Fructose. D-Sorbitol + NAD+ <=> D-Fructose + NADH + H+ (R00875, EC 1.1.1.14). Catalysed by L-iditol 2-dehydrogenase: SORD (118992574).
D-Sorbitol <=> alpha-D-Glucose. D-Sorbitol + NADP+ <=> alpha-D-Glucose + NADPH + H+ (R01787, EC 1.1.1.21). Catalysed by aldehyde reductase: AKR1B1 (118989130).
L-Fucose => L-Fucose 1-phosphate. ATP + L-Fucose <=> ADP + L-Fucose 1-phosphate (R03161, EC 2.7.1.52). Catalysed by fucokinase: FCSK (118999269).
L-Fucose 1-phosphate <=> GDP-L-fucose. GTP + L-Fucose 1-phosphate <=> Diphosphate + GDP-L-fucose (R01951, EC 2.7.7.30). Catalysed by fucose-1-phosphate guanylyltransferase: FPGT (118984425).
L-Fuconate => 2-Dehydro-3-deoxy-L-fuconate. L-Fuconate <=> 2-Dehydro-3-deoxy-L-fuconate + H2O (R03688, EC 4.2.1.68). Catalysed by L-fuconate dehydratase: ENOSF1 (118976835).

Compounds on the reference map, across all species:
D-Fructose 6-phosphate; D-Fructose; GDP-mannose; Glycerone phosphate; D-Glyceraldehyde 3-phosphate; D-Mannose; (S)-Lactate; L-Sorbose; alpha-D-Glucose; D-Mannose 6-phosphate; GDP-L-fucose; D-Fructose 1,6-bisphosphate; Mannitol; (S)-Lactaldehyde; Mannan; L-Rhamnose; D-Glyceraldehyde; D-Mannose 1-phosphate; D-Mannitol 1-phosphate; beta-D-Fructose 2,6-bisphosphate; D-Sorbitol; L-Rhamnulose; GDP-D-mannuronate; L-Fucose; D-Fructose 1-phosphate; Sorbitol 6-phosphate; L-Fuculose 1-phosphate; L-Rhamnulose 1-phosphate; GDP-4-dehydro-6-deoxy-D-mannose; Fructan; D-Allose; L-Fuconate; L-Fuculose; (Alginate)n; L-Rhamnonate; L-Rhamnofuranose; 1,4-beta-D-Mannan; Sorbose 1-phosphate; D-Allose 6-phosphate; GDP-6-deoxy-D-talose; L-Fucose 1-phosphate; L-Rhamnono-1,4-lactone; GDP-6-deoxy-D-mannose; beta-D-Fructose 2-phosphate; 2-Dehydro-3-deoxy-L-fuconate; 2-Dehydro-3-deoxy-L-rhamnonate; (beta-D-Mannuronate)n; Oligouronide with 4-deoxy-alpha-L-erythro-hex-4-enopyranuronosyl group; ADP-mannose; 2-(alpha-D-Mannosyl)-3-phosphoglycerate; 2-O-(alpha-D-Mannosyl)-D-glycerate; L-Fucono-1,5-lactone; D-Allulose 6-phosphate; 2,4-Diketo-3-deoxy-L-fuconate; beta-L-Fucopyranose

Name of this pathway: Fructose and mannose metabolism - Sturnira hondurensis
KEGG pathway shon00051
Class: Metabolism > Carbohydrate metabolism

Modules complete in this genome:
GDP-L-Fuc biosynthesis, GDP-Man => GDP-L-Fuc (M01016)
GDP-Man biosynthesis, Man => GDP-Man (M01015)
GDP-Man biosynthesis, Fru-6P => GDP-Man (M01000)

Related pathways:
Glycolysis / Gluconeogenesis; Galactose metabolism; Ascorbate and aldarate metabolism; N-Glycan biosynthesis; Amino sugar and nucleotide sugar metabolism; Pyruvate metabolism
